# Fatty acid biosynthesis - Citrobacter sp. TSA-1
KEGG pathway cib00061
Organism: Citrobacter sp. TSA-1 (Prokaryotes > Bacteria > Enterobacteria > Citrobacter)
Genes are placed on KEGG's reference pathway by orthology. The organism may not use every step.
Class: Metabolism > Lipid metabolism

## Fatty acid biosynthesis, elongation (module M00083, complete in this genome)
Step 1: Acetyl-[acyl-carrier protein] + Malonyl-[acyl-carrier protein] => Acetoacetyl-[acp]. Acetyl-[acyl-carrier protein] + Malonyl-[acyl-carrier protein] <=> Acetoacetyl-[acp] + CO2 + Acyl-carrier protein (R04355, EC 2.3.1.179, 2.3.1.41). Catalysed by 3-oxoacyl-[acyl-carrier-protein] synthase I: fabB (HF677_007265); 3-oxoacyl-[acyl-carrier-protein] synthase II: fabF (HF677_014500).
Step 2: Acetoacetyl-[acp] <=> (3R)-3-Hydroxybutanoyl-[acyl-carrier protein]. (3R)-3-Hydroxybutanoyl-[acyl-carrier protein] + NADP+ <=> Acetoacetyl-[acp] + NADPH + H+ (R04533, EC 1.1.1.100). Catalysed by 3-oxoacyl-[acyl-carrier protein] reductase: fabG (HF677_014510), HF677_015535.
Step 3: (3R)-3-Hydroxybutanoyl-[acyl-carrier protein] <=> But-2-enoyl-[acyl-carrier protein]. (3R)-3-Hydroxybutanoyl-[acyl-carrier protein] <=> But-2-enoyl-[acyl-carrier protein] + H2O (R04428, EC 4.2.1.59). Catalysed by 3-hydroxyacyl-[acyl-carrier protein] dehydratase / trans-2-decenoyl-[acyl-carrier protein] isomerase: fabA (HF677_015105); 3-hydroxyacyl-[acyl-carrier-protein] dehydratase: fabZ (HF677_019040).
Step 4: But-2-enoyl-[acyl-carrier protein] <=> Butyryl-[acp]. Butyryl-[acp] + NAD+ <=> But-2-enoyl-[acyl-carrier protein] + NADH + H+ (R04429, EC 1.3.1.9). Catalysed by enoyl-[acyl-carrier protein] reductase I: fabI (HF677_011075); enoyl-[acyl-carrier protein] reductase / trans-2-enoyl-CoA reductase (NAD+): HF677_024310. Alternatively: Butyryl-[acp] + NADP+ <=> But-2-enoyl-[acyl-carrier protein] + NADPH + H+ (R04430, EC 1.3.1.10). Catalysed by enoyl-[acyl-carrier protein] reductase I: fabI.
Step 5: Butyryl-[acp] + Malonyl-[acyl-carrier protein] => 3-Oxohexanoyl-[acp]. Butyryl-[acp] + Malonyl-[acyl-carrier protein] <=> 3-Oxohexanoyl-[acp] + CO2 + Acyl-carrier protein (R04952, EC 2.3.1.179, 2.3.1.41). Catalysed by 3-oxoacyl-[acyl-carrier-protein] synthase I: fabB; 3-oxoacyl-[acyl-carrier-protein] synthase II: fabF.
Step 6: 3-Oxohexanoyl-[acp] <=> (3R)-3-Hydroxyhexanoyl-[acyl-carrier protein]. (3R)-3-Hydroxyhexanoyl-[acyl-carrier protein] + NADP+ <=> 3-Oxohexanoyl-[acp] + NADPH + H+ (R04953, EC 1.1.1.100). Catalysed by 3-oxoacyl-[acyl-carrier protein] reductase: fabG, HF677_015535.
Step 7: (3R)-3-Hydroxyhexanoyl-[acyl-carrier protein] <=> trans-Hex-2-enoyl-[acp]. (3R)-3-Hydroxyhexanoyl-[acyl-carrier protein] <=> trans-Hex-2-enoyl-[acp] + H2O (R04954, EC 4.2.1.59). Catalysed by 3-hydroxyacyl-[acyl-carrier protein] dehydratase / trans-2-decenoyl-[acyl-carrier protein] isomerase: fabA; 3-hydroxyacyl-[acyl-carrier-protein] dehydratase: fabZ.
Step 8: trans-Hex-2-enoyl-[acp] <=> Hexanoyl-[acp]. Hexanoyl-[acp] + NAD+ <=> trans-Hex-2-enoyl-[acp] + NADH + H+ (R04955, EC 1.3.1.9). Catalysed by enoyl-[acyl-carrier protein] reductase I: fabI; enoyl-[acyl-carrier protein] reductase / trans-2-enoyl-CoA reductase (NAD+): HF677_024310. Alternatively: Hexanoyl-[acp] + NADP+ <=> trans-Hex-2-enoyl-[acp] + NADPH + H+ (R04956, EC 1.3.1.10). Catalysed by enoyl-[acyl-carrier protein] reductase I: fabI.
Step 9: Hexanoyl-[acp] + Malonyl-[acyl-carrier protein] => 3-Oxooctanoyl-[acp]. Hexanoyl-[acp] + Malonyl-[acyl-carrier protein] <=> 3-Oxooctanoyl-[acp] + CO2 + Acyl-carrier protein (R04957, EC 2.3.1.179, 2.3.1.41). Catalysed by 3-oxoacyl-[acyl-carrier-protein] synthase I: fabB; 3-oxoacyl-[acyl-carrier-protein] synthase II: fabF.
Step 10: 3-Oxooctanoyl-[acp] <=> (3R)-3-Hydroxyoctanoyl-[acyl-carrier protein]. (3R)-3-Hydroxyoctanoyl-[acyl-carrier protein] + NADP+ <=> 3-Oxooctanoyl-[acp] + NADPH + H+ (R04536, EC 1.1.1.100). Catalysed by 3-oxoacyl-[acyl-carrier protein] reductase: fabG, HF677_015535.
Step 11: (3R)-3-Hydroxyoctanoyl-[acyl-carrier protein] <=> trans-Oct-2-enoyl-[acp]. (3R)-3-Hydroxyoctanoyl-[acyl-carrier protein] <=> trans-Oct-2-enoyl-[acp] + H2O (R04537, EC 4.2.1.59). Catalysed by 3-hydroxyacyl-[acyl-carrier protein] dehydratase / trans-2-decenoyl-[acyl-carrier protein] isomerase: fabA; 3-hydroxyacyl-[acyl-carrier-protein] dehydratase: fabZ.
Step 12: trans-Oct-2-enoyl-[acp] <=> Octanoyl-[acp]. Octanoyl-[acp] + NAD+ <=> trans-Oct-2-enoyl-[acp] + NADH + H+ (R04958, EC 1.3.1.9). Catalysed by enoyl-[acyl-carrier protein] reductase I: fabI; enoyl-[acyl-carrier protein] reductase / trans-2-enoyl-CoA reductase (NAD+): HF677_024310. Alternatively: Octanoyl-[acp] + NADP+ <=> trans-Oct-2-enoyl-[acp] + NADPH + H+ (R04959, EC 1.3.1.10). Catalysed by enoyl-[acyl-carrier protein] reductase I: fabI.
Step 13: Octanoyl-[acp] + Malonyl-[acyl-carrier protein] => 3-Oxodecanoyl-[acp]. Octanoyl-[acp] + Malonyl-[acyl-carrier protein] <=> 3-Oxodecanoyl-[acp] + CO2 + Acyl-carrier protein (R04960, EC 2.3.1.179, 2.3.1.41). Catalysed by 3-oxoacyl-[acyl-carrier-protein] synthase I: fabB; 3-oxoacyl-[acyl-carrier-protein] synthase II: fabF.
Step 14: 3-Oxodecanoyl-[acp] <=> (3R)-3-Hydroxydecanoyl-[acyl-carrier protein]. (3R)-3-Hydroxydecanoyl-[acyl-carrier protein] + NADP+ <=> 3-Oxodecanoyl-[acp] + NADPH (R04534, EC 1.1.1.100). Catalysed by 3-oxoacyl-[acyl-carrier protein] reductase: fabG, HF677_015535.
Step 15: (3R)-3-Hydroxydecanoyl-[acyl-carrier protein] <=> trans-Dec-2-enoyl-[acp]. (3R)-3-Hydroxydecanoyl-[acyl-carrier protein] <=> trans-Dec-2-enoyl-[acp] + H2O (R04535, EC 4.2.1.59). Catalysed by 3-hydroxyacyl-[acyl-carrier protein] dehydratase / trans-2-decenoyl-[acyl-carrier protein] isomerase: fabA; 3-hydroxyacyl-[acyl-carrier-protein] dehydratase: fabZ.
Step 16: trans-Dec-2-enoyl-[acp] <=> Decanoyl-[acp]. Decanoyl-[acp] + NAD+ <=> trans-Dec-2-enoyl-[acp] + NADH + H+ (R04961, EC 1.3.1.9). Catalysed by enoyl-[acyl-carrier protein] reductase I: fabI; enoyl-[acyl-carrier protein] reductase / trans-2-enoyl-CoA reductase (NAD+): HF677_024310. Alternatively: Decanoyl-[acp] + NADP+ <=> trans-Dec-2-enoyl-[acp] + NADPH + H+ (R04962, EC 1.3.1.10). Catalysed by enoyl-[acyl-carrier protein] reductase I: fabI.
Step 17: Decanoyl-[acp] + Malonyl-[acyl-carrier protein] => 3-Oxododecanoyl-[acp]. Decanoyl-[acp] + Malonyl-[acyl-carrier protein] <=> 3-Oxododecanoyl-[acp] + CO2 + Acyl-carrier protein (R04963, EC 2.3.1.179, 2.3.1.41). Catalysed by 3-oxoacyl-[acyl-carrier-protein] synthase I: fabB; 3-oxoacyl-[acyl-carrier-protein] synthase II: fabF.
Step 18: 3-Oxododecanoyl-[acp] <=> (3R)-3-Hydroxydodecanoyl-[acyl-carrier protein]. (3R)-3-Hydroxydodecanoyl-[acyl-carrier protein] + NADP+ <=> 3-Oxododecanoyl-[acp] + NADPH + H+ (R04964, EC 1.1.1.100). Catalysed by 3-oxoacyl-[acyl-carrier protein] reductase: fabG, HF677_015535.
Step 19: (3R)-3-Hydroxydodecanoyl-[acyl-carrier protein] <=> trans-Dodec-2-enoyl-[acp]. (3R)-3-Hydroxydodecanoyl-[acyl-carrier protein] <=> trans-Dodec-2-enoyl-[acp] + H2O (R04965, EC 4.2.1.59). Catalysed by 3-hydroxyacyl-[acyl-carrier protein] dehydratase / trans-2-decenoyl-[acyl-carrier protein] isomerase: fabA; 3-hydroxyacyl-[acyl-carrier-protein] dehydratase: fabZ.
Step 20: trans-Dodec-2-enoyl-[acp] <=> Dodecanoyl-[acyl-carrier protein]. Dodecanoyl-[acyl-carrier protein] + NAD+ <=> trans-Dodec-2-enoyl-[acp] + NADH + H+ (R04724, EC 1.3.1.9). Catalysed by enoyl-[acyl-carrier protein] reductase I: fabI; enoyl-[acyl-carrier protein] reductase / trans-2-enoyl-CoA reductase (NAD+): HF677_024310. Alternatively: Dodecanoyl-[acyl-carrier protein] + NADP+ <=> trans-Dodec-2-enoyl-[acp] + NADPH + H+ (R04725, EC 1.3.1.10). Catalysed by enoyl-[acyl-carrier protein] reductase I: fabI.
Step 21: Dodecanoyl-[acyl-carrier protein] + Malonyl-[acyl-carrier protein] => 3-Oxotetradecanoyl-[acp]. Dodecanoyl-[acyl-carrier protein] + Malonyl-[acyl-carrier protein] <=> 3-Oxotetradecanoyl-[acp] + CO2 + Acyl-carrier protein (R04726, EC 2.3.1.179, 2.3.1.41). Catalysed by 3-oxoacyl-[acyl-carrier-protein] synthase I: fabB; 3-oxoacyl-[acyl-carrier-protein] synthase II: fabF.
Step 22: 3-Oxotetradecanoyl-[acp] <=> (3R)-3-Hydroxytetradecanoyl-[acyl-carrier protein]. (3R)-3-Hydroxytetradecanoyl-[acyl-carrier protein] + NADP+ <=> 3-Oxotetradecanoyl-[acp] + NADPH + H+ (R04566, EC 1.1.1.100). Catalysed by 3-oxoacyl-[acyl-carrier protein] reductase: fabG, HF677_015535.
Step 23: (3R)-3-Hydroxytetradecanoyl-[acyl-carrier protein] <=> trans-Tetradec-2-enoyl-[acp]. (3R)-3-Hydroxytetradecanoyl-[acyl-carrier protein] <=> trans-Tetradec-2-enoyl-[acp] + H2O (R04568, EC 4.2.1.59). Catalysed by 3-hydroxyacyl-[acyl-carrier protein] dehydratase / trans-2-decenoyl-[acyl-carrier protein] isomerase: fabA; 3-hydroxyacyl-[acyl-carrier-protein] dehydratase: fabZ.
Step 24: trans-Tetradec-2-enoyl-[acp] <=> Tetradecanoyl-[acp]. Tetradecanoyl-[acp] + NAD+ <=> trans-Tetradec-2-enoyl-[acp] + NADH + H+ (R04966, EC 1.3.1.9). Catalysed by enoyl-[acyl-carrier protein] reductase I: fabI; enoyl-[acyl-carrier protein] reductase / trans-2-enoyl-CoA reductase (NAD+): HF677_024310. Alternatively: Tetradecanoyl-[acp] + NADP+ <=> trans-Tetradec-2-enoyl-[acp] + NADPH + H+ (R04967, EC 1.3.1.10). Catalysed by enoyl-[acyl-carrier protein] reductase I: fabI.
Step 25: Tetradecanoyl-[acp] + Malonyl-[acyl-carrier protein] => 3-Oxohexadecanoyl-[acp]. Tetradecanoyl-[acp] + Malonyl-[acyl-carrier protein] <=> 3-Oxohexadecanoyl-[acp] + CO2 + Acyl-carrier protein (R04968, EC 2.3.1.179, 2.3.1.41). Catalysed by 3-oxoacyl-[acyl-carrier-protein] synthase I: fabB; 3-oxoacyl-[acyl-carrier-protein] synthase II: fabF.
Step 26: 3-Oxohexadecanoyl-[acp] <=> (3R)-3-Hydroxypalmitoyl-[acyl-carrier protein]. (3R)-3-Hydroxypalmitoyl-[acyl-carrier protein] + NADP+ <=> 3-Oxohexadecanoyl-[acp] + NADPH + H+ (R04543, EC 1.1.1.100). Catalysed by 3-oxoacyl-[acyl-carrier protein] reductase: fabG, HF677_015535.
Step 27: (3R)-3-Hydroxypalmitoyl-[acyl-carrier protein] <=> trans-Hexadec-2-enoyl-[acp]. (3R)-3-Hydroxypalmitoyl-[acyl-carrier protein] <=> trans-Hexadec-2-enoyl-[acp] + H2O (R04544, EC 4.2.1.59). Catalysed by 3-hydroxyacyl-[acyl-carrier protein] dehydratase / trans-2-decenoyl-[acyl-carrier protein] isomerase: fabA; 3-hydroxyacyl-[acyl-carrier-protein] dehydratase: fabZ.
Step 28: trans-Hexadec-2-enoyl-[acp] <=> Hexadecanoyl-[acp]. Hexadecanoyl-[acp] + NAD+ <=> trans-Hexadec-2-enoyl-[acp] + NADH + H+ (R04969, EC 1.3.1.9). Catalysed by enoyl-[acyl-carrier protein] reductase I: fabI; enoyl-[acyl-carrier protein] reductase / trans-2-enoyl-CoA reductase (NAD+): HF677_024310. Alternatively: Hexadecanoyl-[acp] + NADP+ <=> trans-Hexadec-2-enoyl-[acp] + NADPH + H+ (R04970, EC 1.3.1.10). Catalysed by enoyl-[acyl-carrier protein] reductase I: fabI.

## Fatty acid biosynthesis, initiation (module M00082, complete in this genome)
Step 1: Acetyl-CoA <=> Malonyl-CoA. ATP + Acetyl-CoA + HCO3- <=> ADP + Orthophosphate + Malonyl-CoA (R00742, EC 6.4.1.2). Catalysed by acetyl-CoA carboxylase, biotin carboxylase subunit: accC (HF677_002140); acetyl-CoA carboxylase carboxyl transferase subunit alpha: accA (HF677_019015); acetyl-CoA carboxylase carboxyl transferase subunit beta: accD (HF677_007550); acetyl-CoA carboxylase biotin carboxyl carrier protein: accB (HF677_002145).
Step 2: Malonyl-CoA => Malonyl-[acyl-carrier protein]. Malonyl-CoA + Acyl-carrier protein <=> CoA + Malonyl-[acyl-carrier protein] (R01626, EC 2.3.1.39). Catalysed by [acyl-carrier-protein] S-malonyltransferase: fabD (HF677_014515).
Step 3: From the substrate of step 1: Acetyl-CoA => Acetyl-[acyl-carrier protein]. Reaction R01624. No gene is listed for this step.
Step 4: Acetyl-[acyl-carrier protein] + Malonyl-[acyl-carrier protein] => Acetoacetyl-[acp]. Reaction R04355 (fabB, fabF), as in step 1 of module M00083.
- Alternative to steps 3-4: Acetyl-CoA + Malonyl-[acyl-carrier protein] => Acetoacetyl-[acp]. Acetyl-CoA + Malonyl-[acyl-carrier protein] <=> Acetoacetyl-[acp] + CoA + CO2 (R10707, EC 2.3.1.180). Catalysed by 3-oxoacyl-[acyl-carrier-protein] synthase III: fabH (HF677_014520).

## Further reactions
- Hexadecanoic acid => Palmitoyl-CoA. ATP + Hexadecanoic acid + CoA <=> AMP + Palmitoyl-CoA + Diphosphate (R01280, EC 6.2.1.3). Catalysed by long-chain-fatty-acid---CoA ligase: fadD (HF677_010285).
- Acyl-[acyl-carrier protein] + Malonyl-[acyl-carrier protein] => 3-Oxoacyl-[acyl-carrier protein]. Acyl-[acyl-carrier protein] + Malonyl-[acyl-carrier protein] <=> 3-Oxoacyl-[acyl-carrier protein] + CO2 + Acyl-carrier protein (R02768, EC 2.3.1.179, 2.3.1.41). Catalysed by 3-oxoacyl-[acyl-carrier-protein] synthase I: fabB; 3-oxoacyl-[acyl-carrier-protein] synthase II: fabF.
- 3-Oxoacyl-[acyl-carrier protein] <=> (3R)-3-Hydroxyacyl-[acyl-carrier protein]. (3R)-3-Hydroxyacyl-[acyl-carrier protein] + NADP+ <=> 3-Oxoacyl-[acyl-carrier protein] + NADPH + H+ (R02767, EC 1.1.1.100). Catalysed by 3-oxoacyl-[acyl-carrier protein] reductase: fabG, HF677_015535.
- (3R)-3-Hydroxyacyl-[acyl-carrier protein] <=> trans-2,3-Dehydroacyl-[acyl-carrier protein]. (3R)-3-Hydroxyacyl-[acyl-carrier protein] <=> trans-2,3-Dehydroacyl-[acyl-carrier protein] + H2O (R10208, EC 4.2.1.59). Catalysed by 3-hydroxyacyl-[acyl-carrier protein] dehydratase / trans-2-decenoyl-[acyl-carrier protein] isomerase: fabA; 3-hydroxyacyl-[acyl-carrier-protein] dehydratase: fabZ.
- trans-2,3-Dehydroacyl-[acyl-carrier protein] <=> Acyl-[acyl-carrier protein]. Acyl-[acyl-carrier protein] + NAD+ <=> trans-2,3-Dehydroacyl-[acyl-carrier protein] + NADH + H+ (R01403, EC 1.3.1.9). Catalysed by enoyl-[acyl-carrier protein] reductase I: fabI; enoyl-[acyl-carrier protein] reductase / trans-2-enoyl-CoA reductase (NAD+): HF677_024310.
- trans-2,3-Dehydroacyl-[acyl-carrier protein] <=> Acyl-[acyl-carrier protein]. Acyl-[acyl-carrier protein] + NADP+ <=> trans-2,3-Dehydroacyl-[acyl-carrier protein] + NADPH + H+ (R01404, EC 1.3.1.10). Catalysed by enoyl-[acyl-carrier protein] reductase I: fabI.
- Hexadecanoyl-[acp] + Malonyl-[acyl-carrier protein] => 3-Oxostearoyl-[acp]. Hexadecanoyl-[acp] + Malonyl-[acyl-carrier protein] <=> 3-Oxostearoyl-[acp] + Acyl-carrier protein + CO2 (R07762, EC 2.3.1.179, 2.3.1.41). Catalysed by 3-oxoacyl-[acyl-carrier-protein] synthase I: fabB; 3-oxoacyl-[acyl-carrier-protein] synthase II: fabF.
- 3-Oxostearoyl-[acp] <=> (3R)-3-Hydroxyoctadecanoyl-[acyl-carrier protein]. 3-Oxostearoyl-[acp] + NADPH + H+ <=> (3R)-3-Hydroxyoctadecanoyl-[acyl-carrier protein] + NADP+ (R07763, EC 1.1.1.100). Catalysed by 3-oxoacyl-[acyl-carrier protein] reductase: fabG, HF677_015535.
- (3R)-3-Hydroxyoctadecanoyl-[acyl-carrier protein] <=> (2E)-Octadecenoyl-[acp]. (3R)-3-Hydroxyoctadecanoyl-[acyl-carrier protein] <=> (2E)-Octadecenoyl-[acp] + H2O (R07764, EC 2.3.1.-, 4.2.1.-). Catalysed by 3-hydroxyacyl-[acyl-carrier-protein] dehydratase: fabZ.
- (2E)-Octadecenoyl-[acp] <=> Octadecanoyl-[acyl-carrier protein]. (2E)-Octadecenoyl-[acp] + NADH + H+ <=> Octadecanoyl-[acyl-carrier protein] + NAD+ (R07765, EC 1.3.1.9). Catalysed by enoyl-[acyl-carrier protein] reductase I: fabI.
- trans-Dec-2-enoyl-[acp] <=> cis-Dec-3-enoyl-[acp] (R07639, EC 5.3.3.14). Catalysed by 3-hydroxyacyl-[acyl-carrier protein] dehydratase / trans-2-decenoyl-[acyl-carrier protein] isomerase: fabA.
- Long-chain fatty acid => Long-chain acyl-CoA. ATP + Long-chain fatty acid + CoA <=> AMP + Diphosphate + Long-chain acyl-CoA (R00390, EC 6.2.1.3). Catalysed by long-chain-fatty-acid---CoA ligase: fadD.

## Compounds on the reference map, across all species
Acetyl-CoA; Malonyl-CoA; Palmitoyl-CoA; Acyl-[acyl-carrier protein]; Acyl-carrier protein; Hexadecanoic acid; Malonate; Long-chain fatty acid; 3-Oxoacyl-[acyl-carrier protein]; trans-2,3-Dehydroacyl-[acyl-carrier protein]; (9Z)-Octadecenoic acid; Oleoyl-[acyl-carrier protein]; Malonyl-[acyl-carrier protein]; (3R)-3-Hydroxyacyl-[acyl-carrier protein]; Octadecanoic acid; Decanoic acid; Dodecanoic acid; Long-chain acyl-CoA; Acetyl-[acyl-carrier protein]; Octadecanoyl-[acyl-carrier protein]; cis-Dec-3-enoyl-[acp]; But-2-enoyl-[acyl-carrier protein]; (3R)-3-Hydroxybutanoyl-[acyl-carrier protein]; (3R)-3-Hydroxydecanoyl-[acyl-carrier protein]; (3R)-3-Hydroxyoctanoyl-[acyl-carrier protein]; (3R)-3-Hydroxypalmitoyl-[acyl-carrier protein]; (3R)-3-Hydroxytetradecanoyl-[acyl-carrier protein]; Dodecanoyl-[acyl-carrier protein]; Acetoacetyl-[acp]; Butyryl-[acp]; 3-Oxohexanoyl-[acp]; (3R)-3-Hydroxyhexanoyl-[acyl-carrier protein]; trans-Hex-2-enoyl-[acp]; Hexanoyl-[acp]; 3-Oxooctanoyl-[acp]; trans-Oct-2-enoyl-[acp]; Octanoyl-[acp]; 3-Oxodecanoyl-[acp]; trans-Dec-2-enoyl-[acp]; Decanoyl-[acp]; 3-Oxododecanoyl-[acp]; (3R)-3-Hydroxydodecanoyl-[acyl-carrier protein]; trans-Dodec-2-enoyl-[acp]; 3-Oxotetradecanoyl-[acp]; trans-Tetradec-2-enoyl-[acp]; Tetradecanoyl-[acp]; 3-Oxohexadecanoyl-[acp]; trans-Hexadec-2-enoyl-[acp]; Hexadecanoyl-[acp]; Octanoic acid; Tetradecanoic acid; (9Z)-Hexadecenoic acid; 3-Oxostearoyl-[acp]; (3R)-3-Hydroxyoctadecanoyl-[acyl-carrier protein]; (2E)-Octadecenoyl-[acp]; Hexadecenoyl-[acyl-carrier protein]; Long-chain acyl-[acyl-carrier protein]; n-7 Unsaturated acyl-[acyl-carrier protein]

## Modules complete in this genome
- beta-Oxidation, acyl-CoA synthesis (M00086)
- Fatty acid biosynthesis, initiation (M00082)
- Fatty acid biosynthesis, elongation (M00083)

## Related pathways
- Citrate cycle (TCA cycle); Fatty acid degradation; Mycolic acid biosynthesis; beta-Alanine metabolism; Glycerolipid metabolism; Glycerophospholipid metabolism; Pyruvate metabolism; Lipoic acid metabolism
